# Protein homeostasis > proteolysis > aspartic-type peptidase activities > A1-class protease (Pepsin)

Organism: Arabidopsis thaliana
Source: MapMan bin assignment (PLAZA 5.0)

Genes assigned to this bin (70):
APA1, ASPG1, AT1G01300, AT1G03220, AT1G03230, AT1G05840, AT1G08210, AT1G09750, AT1G25510, AT1G31450, AT1G44130, AT1G49050, AT1G62290, AT1G64830, AT1G65240, AT1G66180, AT1G69100, AT1G77480, AT1G79720, AT2G03200, AT2G17760, AT2G23945, AT2G28010, AT2G28030, AT2G28040,
AT2G28220, AT2G28225, AT2G35615, AT2G36670, AT2G39710, AT2G42980, AT3G02740, AT3G20015, AT3G25700, AT3G42550, AT3G50050, AT3G51330, AT3G51340, AT3G51350, AT3G51360, AT3G52500, AT3G54400, AT3G59080, AT3G61820, AT4G04460, AT4G04985, AT4G16563, AT4G22050, AT4G30030, AT4G30040,
AT4G33490, AT4G35880, AT5G07030, AT5G10080, AT5G10760, AT5G10770, AT5G19100, AT5G19110, AT5G19120, AT5G22850, AT5G24820, AT5G36260, AT5G37540, AT5G43100, AT5G45120, AT5G48430, CDR1, NANA, PCS1, UND

Identifier: 19.4.3.1
Parent bin: Protein homeostasis > proteolysis > aspartic-type peptidase activities
